MapMan bin: Coenzyme metabolism > prenylquinone biosynthesis
Species: Lactuca sativa
Database: MapMan bin assignment (PLAZA 5.0)
Identifier: 7.8
Parent bin: Coenzyme metabolism
Child terms with annotated genes: Coenzyme metabolism > prenylquinone biosynthesis > 4-hydroxybenzoate biosynthesis (3); Coenzyme metabolism > prenylquinone biosynthesis > solanesyl diphosphate synthase activities (1); Coenzyme metabolism > prenylquinone biosynthesis > ubiquinone biosynthesis (4); Coenzyme metabolism > prenylquinone biosynthesis > plastoquinone biosynthesis (4); Coenzyme metabolism > prenylquinone biosynthesis > accessory protein activities (3)

Coenzyme metabolism > prenylquinone biosynthesis > 4-hydroxybenzoate biosynthesis (3):
- Lsat_1_v5_gn_3_461
- Lsat_1_v5_gn_4_85240
- Lsat_1_v5_gn_5_9201

Coenzyme metabolism > prenylquinone biosynthesis > solanesyl diphosphate synthase activities (1):
- Lsat_1_v5_gn_7_49040

Coenzyme metabolism > prenylquinone biosynthesis > ubiquinone biosynthesis (4):
Lsat_1_v5_gn_2_43080, Lsat_1_v5_gn_6_17921, Lsat_1_v5_gn_8_31981, Lsat_1_v5_gn_8_69561

Coenzyme metabolism > prenylquinone biosynthesis > plastoquinone biosynthesis (4):
- Lsat_1_v5_gn_5_184960
- Lsat_1_v5_gn_6_37600
- Lsat_1_v5_gn_8_93841
- Lsat_1_v5_gn_8_94501

Coenzyme metabolism > prenylquinone biosynthesis > accessory protein activities (3):
Lsat_1_v5_gn_5_139800, Lsat_1_v5_gn_8_167141, Lsat_1_v5_gn_8_46460
